C5-Branched dibasic acid metabolism - Prodigiosinella confusarubida ATCC 39006
KEGG pathway serq00660
Organism: Prodigiosinella confusarubida ATCC 39006 (Prokaryotes > Bacteria > Enterobacteria > Prodigiosinella)
The steps and any description are KEGG's general ones. This genome's genes are matched to them by orthology.
Class: Metabolism > Carbohydrate metabolism

Isoleucine biosynthesis, pyruvate => 2-oxobutanoate (module M00535, partly present)
1) Pyruvate => (R)-2-Methylmalate. Reaction R07399. No gene is listed for this step.
2) (R)-2-Methylmalate <=> 2-Methylmaleate. (R)-2-Methylmalate <=> 2-Methylmaleate + H2O (R03896, EC 4.2.1.35). Catalysed by 3-isopropylmalate/(R)-2-methylmalate dehydratase large subunit: leuC (CWC46_06075), CWC46_15050; 3-isopropylmalate/(R)-2-methylmalate dehydratase small subunit: leuD (CWC46_06070).
3) 2-Methylmaleate <=> D-erythro-3-Methylmalate. 2-Methylmaleate + H2O <=> D-erythro-3-Methylmalate (R03898, EC 4.2.1.35). Catalysed by 3-isopropylmalate/(R)-2-methylmalate dehydratase large subunit: leuC, CWC46_15050; 3-isopropylmalate/(R)-2-methylmalate dehydratase small subunit: leuD.
4) D-erythro-3-Methylmalate <=> 2-Oxobutanoate. 2-Oxobutanoate + CO2 + NADH + H+ <=> D-erythro-3-Methylmalate + NAD+ (R00994, EC 1.1.1.85). Catalysed by 3-isopropylmalate dehydrogenase: leuB (CWC46_06080).

Further reactions
- Pyruvate => Parapyruvate. Parapyruvate <=> 2 Pyruvate (R00008, EC 4.1.3.17). Catalysed by 4-hydroxy-4-methyl-2-oxoglutarate aldolase: ligK (CWC46_20450).
- Pyruvate => (S)-2-Acetolactate. (S)-2-Acetolactate + CO2 <=> 2 Pyruvate (R00226, EC 2.2.1.6). Catalysed by acetolactate synthase I/II/III large subunit: CWC46_03725, ilvB (CWC46_06025), CWC46_06095, CWC46_21820; acetolactate synthase I/III small subunit: CWC46_06020, CWC46_06100; acetolactate synthase II small subunit: CWC46_03730.
- (S)-2-Acetolactate => (R)-Acetoin. (S)-2-Acetolactate <=> (R)-Acetoin + CO2 (R02948, EC 4.1.1.5). Catalysed by acetolactate decarboxylase: budA (CWC46_21825).
- Itaconate <=> Itaconyl-CoA. ATP + Itaconate + CoA <=> ADP + Orthophosphate + Itaconyl-CoA (R02404, EC 6.2.1.5). Catalysed by succinyl-CoA synthetase alpha subunit: CWC46_18080; succinyl-CoA synthetase beta subunit: CWC46_18085.

Compounds on the reference map, across all species
Pyruvate; Acetyl-CoA; L-Glutamate; 2-Oxoglutarate; Acetate; Glyoxylate; Propanoyl-CoA; 2-Oxobutanoate; cis-Aconitate; Itaconate; Itaconyl-CoA; 4-Methylene-L-glutamate; (R)-Acetoin; (3S)-Citramalyl-CoA; 4-Methylene-L-glutamine; Mesaconate; 2-Methylmaleate; trans-Aconitate; (R)-2-Methylmalate; (S)-2-Methylmalate; 2-Hydroxyglutarate; Propanoyl phosphate; L-threo-3-Methylaspartate; (S)-2-Acetolactate; L-erythro-3-Methylmalyl-CoA; 2-Methylfumaryl-CoA; L-threo-3-Methylmalate; Methyloxaloacetate; D-threo-3-Methylmalate; D-erythro-3-Methylmalate; Parapyruvate; 4-Hydroxy-4-methylglutamate; 4-Methylene-2-oxoglutarate; 4-Methyl-L-glutamate; 2-Hydroxyparaconate

Related pathways
- Glycolysis / Gluconeogenesis; Citrate cycle (TCA cycle); Alanine, aspartate and glutamate metabolism; Valine, leucine and isoleucine biosynthesis; Pyruvate metabolism; Propanoate metabolism; Nicotinate and nicotinamide metabolism
